MapMan bin: Chromatin organisation > nucleosome remodeling > SWI/SNF chromatin remodeling complexes > core modules > component ARP7
Species: Solanum tuberosum
Database: MapMan bin assignment (PLAZA 5.0)
Identifier: 12.4.1.1.4
Parent bin: Chromatin organisation > nucleosome remodeling > SWI/SNF chromatin remodeling complexes > core modules

Genes assigned to this bin (1):
- LOC102598577 (actin-related protein 7)
